Organism: Seonamhaeicola aphaedonensis. Proteins placed by automatic annotation (unreviewed entries).

Sub-pathway: FAD from FMN
Step 1 of 1: FAD synthase (EC 2.7.7.2); riboflavin kinase (EC 2.7.1.26). Genes: DFQ02_101626 (A0A3D9HMP7)
  FMN + ATP + H(+) = FAD + diphosphate [RHEA:17237]
  riboflavin + ATP = FMN + ADP + H(+) [RHEA:14357]

Pathway: FAD biosynthesis (cofactor biosynthesis) in Seonamhaeicola aphaedonensis.
